IMP biosynthesis via de novo pathway in Belnapia rosea

Class: Purine metabolism. Proteins placed by automatic annotation (unreviewed entries).

Sub-pathway: IMP from 5-formamido-1-(5-phospho-D-ribosyl)imidazole-4-carboxamide
Step 1 of 1: IMP cyclohydrolase (EC 3.5.4.10); phosphoribosylaminoimidazolecarboxamide formyltransferase (EC 2.1.2.3). Genes: purH (SAMN04487779_100585, A0A1G6SPM0)
  IMP + H2O = 5-formamido-1-(5-phospho-D-ribosyl)imidazole-4-carboxamide [RHEA:18445]
  (6R)-10-formyltetrahydrofolate + 5-amino-1-(5-phospho-beta-D-ribosyl)imidazole-4-carboxamide = 5-formamido-1-(5-phospho-D-ribosyl)imidazole-4-carboxamide + (6S)-5,6,7,8-tetrahydrofolate [RHEA:22192]

Sub-pathway: N(1)-(5-phospho-D-ribosyl)glycinamide from 5-phospho-alpha-D-ribose 1-diphosphate
Step 1 of 2: amidophosphoribosyltransferase (EC 2.4.2.14). Genes: purF (SAMN04487779_100189, A0A1G6J818)
  5-phospho-beta-D-ribosylamine + L-glutamate + diphosphate = 5-phospho-alpha-D-ribose 1-diphosphate + L-glutamine + H2O [RHEA:14905]
Step 2 of 2: phosphoribosylamine--glycine ligase (EC 6.3.4.13). Genes: purD (SAMN04487779_100618, A0A1G6TD56)
  5-phospho-beta-D-ribosylamine + glycine + ATP = N(1)-(5-phospho-beta-D-ribosyl)glycinamide + ADP + phosphate + H(+) [RHEA:17453]

Sub-pathway: N(2)-formyl-N(1)-(5-phospho-D-ribosyl)glycinamide from N(1)-(5-phospho-D-ribosyl)glycinamide (10-formyl THF route)
Step 1 of 1: phosphoribosylglycinamide formyltransferase 1 (EC 2.1.2.2). Genes: purN (SAMN04487779_101361, A0A1G6Y0X8)
  N(1)-(5-phospho-beta-D-ribosyl)glycinamide + (6R)-10-formyltetrahydrofolate = N(2)-formyl-N(1)-(5-phospho-beta-D-ribosyl)glycinamide + (6S)-5,6,7,8-tetrahydrofolate + H(+) [RHEA:15053]

Sub-pathway: 5-amino-1-(5-phospho-D-ribosyl)imidazole from N(2)-formyl-N(1)-(5-phospho-D-ribosyl)glycinamide
Step 1 of 2: phosphoribosylformylglycinamidine synthase (EC 6.3.5.3). Genes: purS (SAMN04487779_101713, A0A1G6ZM38), purL (SAMN04487779_101717, A0A1G6ZNC3)
  N(2)-formyl-N(1)-(5-phospho-beta-D-ribosyl)glycinamide + L-glutamine + ATP + H2O = 2-formamido-N(1)-(5-O-phospho-beta-D-ribosyl)acetamidine + L-glutamate + ADP + phosphate + H(+) [RHEA:17129]
Step 1 of 2: phosphoribosylformylglycinamidine synthase (EC 6.3.5.3); glutaminase (EC 3.5.1.2). Genes: purQ (SAMN04487779_101715, A0A1G6ZLF6)
  N(2)-formyl-N(1)-(5-phospho-beta-D-ribosyl)glycinamide + L-glutamine + ATP + H2O = 2-formamido-N(1)-(5-O-phospho-beta-D-ribosyl)acetamidine + L-glutamate + ADP + phosphate + H(+) [RHEA:17129]
  L-glutamine + H2O = L-glutamate + NH4(+) [RHEA:15889]
Step 2 of 2: phosphoribosylformylglycinamidine cyclo-ligase (EC 6.3.3.1). Genes: purM (SAMN04487779_101360, A0A1G6Y2T1)
  2-formamido-N(1)-(5-O-phospho-beta-D-ribosyl)acetamidine + ATP = 5-amino-1-(5-phospho-beta-D-ribosyl)imidazole + ADP + phosphate + H(+) [RHEA:23032]

Sub-pathway: 5-amino-1-(5-phospho-D-ribosyl)imidazole-4-carboxylate from 5-amino-1-(5-phospho-D-ribosyl)imidazole (N5-CAIR route)
Step 1 of 2: 5-(carboxyamino)imidazole ribonucleotide synthase (EC 6.3.4.18). Genes: purK (SAMN04487779_101852, A0A1G7A421)
  5-amino-1-(5-phospho-beta-D-ribosyl)imidazole + hydrogencarbonate + ATP = 5-carboxyamino-1-(5-phospho-D-ribosyl)imidazole + ADP + phosphate + 2 H(+) [RHEA:19317]
Step 2 of 2: 5-(carboxyamino)imidazole ribonucleotide mutase (EC 5.4.99.18). Genes: purE (SAMN04487779_101851, A0A1G7A2P1)
  5-carboxyamino-1-(5-phospho-D-ribosyl)imidazole + H(+) = 5-amino-1-(5-phospho-D-ribosyl)imidazole-4-carboxylate [RHEA:13193]

Sub-pathway: 5-amino-1-(5-phospho-D-ribosyl)imidazole-4-carboxamide from 5-amino-1-(5-phospho-D-ribosyl)imidazole-4-carboxylate
Step 1 of 2: phosphoribosylaminoimidazolesuccinocarboxamide synthase (EC 6.3.2.6). Genes: purC (SAMN04487779_10011167, A0A1G6MCL7), purC (SAMN04487779_101712, A0A1G6ZPQ2)
  5-amino-1-(5-phospho-D-ribosyl)imidazole-4-carboxylate + L-aspartate + ATP = (2S)-2-[5-amino-1-(5-phospho-beta-D-ribosyl)imidazole-4-carboxamido]succinate + ADP + phosphate + 2 H(+) [RHEA:22628]
Step 2 of 2: adenylosuccinate lyase (EC 4.3.2.2). Genes: SAMN04487779_1014106 (A0A1G6YLU8)
  (2S)-2-[5-amino-1-(5-phospho-beta-D-ribosyl)imidazole-4-carboxamido]succinate = 5-amino-1-(5-phospho-beta-D-ribosyl)imidazole-4-carboxamide + fumarate [RHEA:23920]
  N(6)-(1,2-dicarboxyethyl)-AMP = fumarate + AMP [RHEA:16853]

Not placed at a step:
Other members. Genes: SAMN04487779_1007182 (A0A1G6UIM9)
